Organism: Nocardiopsis aegyptia. Proteins placed by automatic annotation (unreviewed entries).

Member: UDP-N-acetylglucosamine diphosphorylase (EC 2.7.7.23); glucosamine-1-phosphate N-acetyltransferase (EC 2.3.1.157). Genes: glmU (HNR10_004119, A0A7Z0ES02)
  N-acetyl-alpha-D-glucosamine 1-phosphate + UTP + H(+) = UDP-N-acetyl-alpha-D-glucosamine + diphosphate [RHEA:13509]
  alpha-D-glucosamine 1-phosphate + acetyl-CoA = N-acetyl-alpha-D-glucosamine 1-phosphate + CoA + H(+) [RHEA:13725]

Pathway: LPS lipid A biosynthesis (bacterial outer membrane biogenesis) in Nocardiopsis aegyptia.
